1-deoxy-D-xylulose 5-phosphate biosynthesis in BD1-7 clade bacterium

Class: Metabolic intermediate biosynthesis. Proteins placed by automatic annotation (unreviewed entries).

Sub-pathway: 1-deoxy-D-xylulose 5-phosphate from D-glyceraldehyde 3-phosphate and pyruvate
Step 1 of 1: 1-deoxy-D-xylulose-5-phosphate synthase (EC 2.2.1.7). Genes: dxs (OPDIPICF_01566, A0A5S9Q981)
  D-glyceraldehyde 3-phosphate + pyruvate + H(+) = 1-deoxy-D-xylulose 5-phosphate + CO2 [RHEA:12605]
